L-arginine biosynthesis in Fructobacillus pseudoficulneus

Class: Amino-acid biosynthesis. Proteins placed by automatic annotation (unreviewed entries).

Sub-pathway: N(2)-acetyl-L-ornithine from L-glutamate
Step 1 of 4: amino-acid N-acetyltransferase (EC 2.3.1.1); glutamate N-acetyltransferase (EC 2.3.1.35). Genes: argJ (FPFC_030690, A0A3F3H8F3)
  L-glutamate + acetyl-CoA = N-acetyl-L-glutamate + CoA + H(+) [RHEA:24292]
  N(2)-acetyl-L-ornithine + L-glutamate = N-acetyl-L-glutamate + L-ornithine [RHEA:15349]
Step 3 of 4: N-acetyl-gamma-glutamyl-phosphate reductase (EC 1.2.1.38). Genes: argC (FPFC_030710, A0A3F3GTV7)
  N-acetyl-L-glutamate 5-semialdehyde + phosphate + NADP(+) = N-acetyl-L-glutamyl 5-phosphate + NADPH + H(+) [RHEA:21588]

Sub-pathway: carbamoyl phosphate from bicarbonate
Step 1 of 1: carbamoyl-phosphate synthase (glutamine-hydrolyzing) (EC 6.3.5.5). Genes: carA (FPFC_012860, A0A3F3GRZ7), carA (FPFC_020850, A0A3F3GWK8)
  hydrogencarbonate + L-glutamine + 2 ATP + H2O = carbamoyl phosphate + L-glutamate + 2 ADP + phosphate + 2 H(+) [RHEA:18633]
  L-glutamine + H2O = L-glutamate + NH4(+) [RHEA:15889]
Step 1 of 1: carbamoyl-phosphate synthase (glutamine-hydrolyzing) (EC 6.3.5.5); carbamoyl-phosphate synthase (ammonia) (EC 6.3.4.16). Genes: carB (FPFC_012850, A0A3F3GRY5)
  hydrogencarbonate + L-glutamine + 2 ATP + H2O = carbamoyl phosphate + L-glutamate + 2 ADP + phosphate + 2 H(+) [RHEA:18633]
  hydrogencarbonate + NH4(+) + 2 ATP = carbamoyl phosphate + 2 ADP + phosphate + 2 H(+) [RHEA:18029]

Sub-pathway: L-arginine from L-ornithine and carbamoyl phosphate
Step 2 of 3: argininosuccinate synthase (EC 6.3.4.5). Genes: argG (FPFC_050700, A0A3F3HB61)
  L-citrulline + L-aspartate + ATP = 2-(N(omega)-L-arginino)succinate + AMP + diphosphate + H(+) [RHEA:10932]
Step 3 of 3: argininosuccinate lyase (EC 4.3.2.1). Genes: argH (FPFC_050690, A0A3F3GZ75)
  2-(N(omega)-L-arginino)succinate = fumarate + L-arginine [RHEA:24020]
